MapMan bin: Phytohormone action > strigolactone > biosynthesis > carotenoid cleavage dioxygenase (CCD8)
Species: Erigeron canadensis
Database: MapMan bin assignment (PLAZA 5.0)
Identifier: 11.9.1.3
Parent bin: Phytohormone action > strigolactone > biosynthesis

Genes assigned to this bin (3):
- ECA248G1215
- ECA248G1482
- ECA233G5490
